# Methane metabolism - Candidatus Kinetoplastidibacterium desouzai
KEGG pathway kde00680
Organism: Candidatus Kinetoplastidibacterium desouzai (Prokaryotes > Bacteria > Betaproteobacteria > Kinetoplastidibacterium)
Derived from the reference map by orthology, which does not show that the pathway is active here.
Class: Metabolism > Energy metabolism

## Formaldehyde assimilation, xylulose monophosphate pathway (module M00344, partly present)
1. Formaldehyde => Glycerone. Reaction R01440. No gene is listed for this step.
2. Glycerone => Glycerone phosphate. Reaction R01011. No gene is listed for this step.
3. Glycerone phosphate <=> D-Fructose 1,6-bisphosphate. D-Fructose 1,6-bisphosphate <=> Glycerone phosphate + D-Glyceraldehyde 3-phosphate (R01068, EC 4.1.2.13). Catalysed by fructose-bisphosphate aldolase, class II: CDSE_0351.
4. D-Fructose 1,6-bisphosphate => D-Fructose 6-phosphate. D-Fructose 1,6-bisphosphate + H2O <=> D-Fructose 6-phosphate + Orthophosphate (R00762, EC 3.1.3.11). Catalysed by fructose-1,6-bisphosphatase I: CDSE_0624.

## Further reactions
  Glycine => L-Serine. 5,10-Methylenetetrahydrofolate + Glycine + H2O <=> Tetrahydrofolate + L-Serine (R00945, EC 2.1.2.1). Catalysed by glycine hydroxymethyltransferase: CDSE_0028.
  2-Phospho-D-glycerate <=> Phosphoenolpyruvate. 2-Phospho-D-glycerate <=> Phosphoenolpyruvate + H2O (R00658, EC 4.2.1.11). Catalysed by enolase 1/2/3: CDSE_0718.
  Phosphoenolpyruvate => Oxaloacetate. Orthophosphate + Oxaloacetate <=> H2O + Phosphoenolpyruvate + CO2 (R00345, EC 4.1.1.31). Catalysed by phosphoenolpyruvate carboxylase: CDSE_0288.
  Acetate <=> Acetyl-CoA. ATP + Acetate + CoA <=> AMP + Diphosphate + Acetyl-CoA (R00235, EC 6.2.1.1). Catalysed by acetyl-CoA synthetase: CDSE_0722.
  3-Phosphonooxypyruvate => O-Phospho-L-serine. O-Phospho-L-serine + 2-Oxoglutarate <=> 3-Phosphonooxypyruvate + L-Glutamate (R04173, EC 2.6.1.52). Catalysed by phosphoserine aminotransferase: CDSE_0702.
  L-Serine => 5,10-Methylenetetrahydromethanopterin. L-Serine + 5,6,7,8-Tetrahydromethanopterin <=> 5,10-Methylenetetrahydromethanopterin + Glycine + H2O (R09099, EC 2.1.2.1). Catalysed by glycine hydroxymethyltransferase: CDSE_0028.
  2-Phospho-D-glycerate <=> 3-Phospho-D-glycerate (R01518, EC 5.4.2.11). Catalysed by 2,3-bisphosphoglycerate-dependent phosphoglycerate mutase: CDSE_0066.
  Pyruvate => Phosphoenolpyruvate. ATP + Pyruvate + H2O <=> AMP + Phosphoenolpyruvate + Orthophosphate (R00199, EC 2.7.9.2). Catalysed by pyruvate, water dikinase: CDSE_0585.
